Flp/Tad pili in Citrobacter freundii CFNIH1

Genome GCA_000648515.1 (Gammaproteobacteria); 2 of 12 orthologous groups present.

- CpaF, Flp/Tad pilus assembly ATPase CpaF/TadA (COG4962): CFNIH1_16400 (AHY13043.1, 359 aa)
- TadD, Flp/Tad pilus assembly pilotin TadD, contains TPR repeats (COG5010): CFNIH1_24110 (AHY14504.1, 1088 aa)
Not found in this genome: CpaA (COG4960), CpaB (COG3745), CpaC (COG4964), CpaE (COG4963), Flp (COG3847), RcpB (COG6008), TadB (COG4965), TadC (COG2064), TadE (COG4961), TadF (COG6007)
